A KEGG organism pathway
Organism: Stieleria neptunia (Prokaryotes > Bacteria > Planctomycetota > Stieleria)
Genes are placed on KEGG's reference pathway by orthology. The organism may not use every step.

[Genes]
  wcaJ_2 (Enr13x_61130): UDP-glucose:undecaprenyl-phosphate glucose-1-phosphate transferase [K03606; EC 2.7.8.31]
  kanE (Enr13x_11570): Alpha-D-kanosaminyltransferase [K03208]
  maa_3 (Enr13x_11510): Maltose O-acetyltransferase [K03818; EC 2.3.1.-]
  maa_4 (Enr13x_30140): Maltose O-acetyltransferase [K03818; EC 2.3.1.-]
  Enr13x_27710: WecA-like glycosyltransferase [K02851; EC 2.7.8.33, 2.7.8.35]
  Enr13x_40800: WecA-like glycosyltransferase [K02851; EC 2.7.8.33, 2.7.8.35]
  patA_1 (Enr13x_25010): Peptidoglycan O-acetyltransferase [K19294]
  patA_2 (Enr13x_34140): Peptidoglycan O-acetyltransferase [K19294]
  patA_3 (Enr13x_44830): Peptidoglycan O-acetyltransferase [K19294]
  cysE (Enr13x_13690): Serine acetyltransferase [K00640; EC 2.3.1.30]
  pssM (Enr13x_30830): Exopolysaccharide glucosyl ketal-pyruvate-transferase [K16563]

The pathway described above: Exopolysaccharide biosynthesis - Stieleria neptunia
KEGG pathway snep00543
Class: Metabolism > Glycan biosynthesis and metabolism
